EMBL GEMs Streptomyces vietnamensis GIM4 0001: Propanoate metabolism
Organism: Streptomyces vietnamensis GIM4 0001
3 reactions and 8 genes.
The model file names no subsystems; reactions are grouped by the subsystem or pathway that their identifiers have in BiGG, VMH, KEGG or MetaCyc, so a group may be only a fragment of its pathway.

reaction | equation | compartment | EC | gene rule | PMID
Acetyl-CoA synthase (propionate) | ATP + CoA + Propionate (n-C3:0) → AMP + Propanoyl-CoA + Diphosphate | cytosol | 6.2.1.17 | WP_041129911.1 or WP_041131932.1 | -
Propionyl-CoA carboxylase | ATP + Bicarbonate + Propanoyl-CoA → ADP + H+ + (S)-Methylmalonyl-CoA + Phosphate | cytosol | 6.4.1.3 | WP_052499381.1 or (WP_041129349.1 and WP_041130609.1) or (WP_041130608.1 and WP_041130609.1) or (WP_041130608.1 and WP_041130931.1) | -
(S)-Methylmalonate semialdehyde:NAD+ oxidoreductase (CoA-propanoylating) | CoA + NAD+ + (S)-Methylmalonate semialdehyde → CO2 + NADH + Propanoyl-CoA | cytosol | 1.2.1.27 | WP_041129315.1 | -

Genes: WP_041129911.1, WP_041131932.1, WP_041129315.1, WP_052499381.1, WP_041129349.1, WP_041130609.1, WP_041130608.1, WP_041130931.1